D-tagatose 6-phosphate degradation in Alginatibacterium sediminis

Class: Carbohydrate metabolism. Proteins placed by automatic annotation (unreviewed entries).

Other members. Genes: gatZ (DBZ36_06410, A0A420EHD3)
